PRPP Biosynthesis (SMP0438713, PW454453)

Organism: Campylobacter upsaliensis JV21
Category: Metabolite Pathway / Metabolic
Propagated by homology from SMP0000926

Description:
The biosynthesis of phosphoribosyl pyrophosphate begins as a product of the pentose phosphate and D-ribose 5-phosphate interaction. When catalyzed with a phosphopentomutase, the product is a ribose 1-phosphate. Ribose 1-phosphate can interact spontaneously with ATP resulting in a release of hydrogen ion, ADP and a ribose 1,5-biphosphate. Ribose 1,5-biphosphate is then phosphorylated through a ribose 1,5-bisphosphokinase resulting in the release of ADP and phosphoribosyl pyrophosphate. Phosphoribosyl pyrophosphate will then participate in the purine nucleotides de novo biosynthesis pathway. Alternatively pentose phosphate and D-ribose 5-phosphate's interaction can be phosphorylated through an ATP driven ribose-phosphate diphosphokinase resulting in a release of a hydrogen ion, an AMP and a phosphoribosyl pyrophosphate which will again participate in the purine nucleotides de novo biosynthesis pathway.

Reactions among these elements:
1. D-Ribose 5-phosphate + Adenosine triphosphate => Adenosine monophosphate + Hydrogen Ion + Phosphoribosyl pyrophosphate; enzyme: ribose-phosphate pyrophosphokinase

Proteins:
Ribose-phosphate pyrophosphokinase; Guanylate kinase

Genes in the diagram:
prsA, HMPREF9400_0905, gmk

Compounds and other labels in the diagram:
Adenosine diphosphate; Adenosine monophosphate; Adenosine triphosphate; D-Ribose 5-phosphate; Hydrogen Ion; Magnesium; Phosphate; Phosphoribosyl pyrophosphate; Ribose 1,5-bisphosphate; Ribose 1-phosphate